Tetrahydrofolylpolyglutamate biosynthesis in Eragrostis curvula

Class: Cofactor biosynthesis. Proteins placed by automatic annotation (unreviewed entries).

Member: tetrahydrofolate synthase (EC 6.3.2.17). Genes: EJB05_23841 (A0A5J9V7F4), EJB05_23812 (A0A5J9V9B7)
  (6S)-5,6,7,8-tetrahydrofolyl-(gamma-L-Glu)(n) + L-glutamate + ATP = (6S)-5,6,7,8-tetrahydrofolyl-(gamma-L-Glu)(n+1) + ADP + phosphate + H(+) [RHEA:10580]
